Organism: Xenopus tropicalis. Proteins placed by automatic annotation (unreviewed entries).

Member: alkylglycerone-phosphate synthase (EC 2.5.1.26). Genes: agps (B1H1K4)
  a long chain fatty alcohol + a 1-acylglycerone 3-phosphate = a 1-O-alkylglycerone 3-phosphate + a long-chain fatty acid + H(+) [RHEA:36171]
  1-hexadecanoylglycerone 3-phosphate + hexadecan-1-ol = 1-O-hexadecylglycerone 3-phosphate + hexadecanoate + H(+) [RHEA:40659]
  1-hexadecanoylglycerone 3-phosphate + a long-chain fatty acid = a 1-acylglycerone 3-phosphate + hexadecanoate [RHEA:40727]
Other members. Genes: agps (A0A8J0QB53)

Pathway: ether lipid biosynthesis (glycerolipid metabolism) in Xenopus tropicalis.
